CTP biosynthesis via salvage pathway in Alkalicoccus daliensis

Class: Pyrimidine metabolism. Proteins placed by automatic annotation (unreviewed entries).

Sub-pathway: CTP from cytidine
Step 1 of 3: uridine/cytidine kinase (EC 2.7.1.48). Genes: udk (SAMN04488053_101896, A0A1H0BIY6)
  uridine + ATP = UMP + ADP + H(+) [RHEA:16825]
  cytidine + ATP = CMP + ADP + H(+) [RHEA:24674]
